Organism: Qipengyuania soli. Proteins placed by automatic annotation (unreviewed entries).

Sub-pathway: L-homocysteine from S-adenosyl-L-homocysteine
Step 1 of 1: adenosylhomocysteinase (EC 3.13.2.1). Genes: ahcY (IRL76_04405, A0A7S8IVM2)
  S-adenosyl-L-homocysteine + H2O = L-homocysteine + adenosine [RHEA:21708]

Pathway: L-homocysteine biosynthesis (amino-acid biosynthesis) in Qipengyuania soli.
